AGORA2 Succiniclasticum ruminis DSM 11005: Alanine and aspartate metabolism
Organism: Succiniclasticum ruminis DSM 11005
6 reactions and 7 genes.

1. Alanine Racemase, EC 5.1.1.1
   L-alanine ⇌ D-alanine  (cytosol)
   Genes: BLQ46_RS05390

2. D-alanine--D-alanine ligase (EC 6.3.2.4)
   2 D-alanine + ATP → ADP + D-Alanyl-D-alanine + H+ + phosphate  (cytosol)

3. L-Asparagine Amidohydrolase / Cyanoamino Acid Metabolism / Nitrogen Metabolism Ec:3.5.1.1 Ec:3.5.1.38
   L-asparagine + H2O → L-aspartate + Ammonium  (cytosol)
   Genes: BLQ46_RS06605

4. Argininosuccinate Synthase, EC 6.3.4.5
   L-aspartate + ATP + L-citrulline → AMP + N(omega)-(L-Arginino)succinate + H+ + Diphosphate  (cytosol)
   Genes: BLQ46_RS06910

5. Argininosuccinate Lyase, EC 4.3.2.1
   N(omega)-(L-Arginino)succinate ⇌ L-arginine + Fumarate  (cytosol)
   Genes: BLQ46_RS06915 or BLQ46_RS07925

6. Aspartate Transaminase, EC 2.6.1.1
   2-Oxoglutarate + L-aspartate ⇌ L-glutamate + Oxaloacetate  (cytosol)
   Genes: BLQ46_RS09445 or BLQ46_RS04010